Nucleotide metabolism > purines > GMP biosynthesis > AMP deaminase activities > membrane-associated AMP deaminase (FAC1)
Davidia involucrata, MapMan bin assignment (PLAZA 5.0)

Identifier: 6.1.2.1.1
Parent bin: Nucleotide metabolism > purines > GMP biosynthesis > AMP deaminase activities

Genes assigned to this bin (3):
- Dinv01713
- Dinv13160
- Dinv24948
